Terpenoid backbone biosynthesis in Enterococcus faecalis ERR1204025
Subsystem of AGORA2 Enterococcus faecalis ERR1204025, a genome-scale metabolic model of Enterococcus faecalis ERR1204025, version 2.01. It holds 12 reactions and 5 genes.

reaction | equation | compartment | EC | gene rule | PMID
DXPS: 1-deoxy-D-xylulose 5-phosphate synthase | Glyceraldehyde 3-phosphate + H+ + Pyruvate -> CO2 + 1-deoxy-D-xylulose 5-phosphate | cytosol | 4.1.3.37 | - | -
DXPRIi: 1-deoxy-D-xylulose reductoisomerase | 1-deoxy-D-xylulose 5-phosphate + H+ + NADPH -> 2-C-methyl-D-erythritol 4-phosphate + NADP+ | cytosol | 1.1.1.267 | - | -
MEPCT: 2-C-methyl-D-erythritol 4-phosphate cytidylyltransferase | 2-C-methyl-D-erythritol 4-phosphate + CTP + H+ -> 4-(cytidine 5-diphospho)-2-C-methyl-D-erythritol + Diphosphate | cytosol | 2.7.7.60 | - | -
CDPMEK: 4-(cytidine 5-diphospho)-2-C-methyl-D-erythritol kinase | 4-(cytidine 5-diphospho)-2-C-methyl-D-erythritol + ATP -> 2-phospho-4-(cytidine 5-diphospho)-2-C-methyl-D-erythritol + ADP + H+ | cytosol | 2.7.1.148 | ERR1204025.contigs.RAST.CDS.2619 | -
MECDPS: 2-C-methyl-D-erythritol 2,4-cyclodiphosphate synthase | 2-phospho-4-(cytidine 5-diphospho)-2-C-methyl-D-erythritol -> 2-C-methyl-D-erythritol 2,4-cyclodiphosphate + CMP | cytosol | 4.6.1.12 | ERR1204025.contigs.RAST.CDS.2610 | -
MECDPDH2: 2C-methyl-D-erythritol 2,4 cyclodiphosphate dehydratase | 2-C-methyl-D-erythritol 2,4-cyclodiphosphate + NADH -> 1-hydroxy-2-methyl-2-(E)-butenyl 4-diphosphate + H2O + NAD+ | cytosol | 1.17.7.1 | - | -
DMPPS: 1-hydroxy-2-methyl-2-(E)-butenyl 4-diphosphate reductase (dmpp) | 1-hydroxy-2-methyl-2-(E)-butenyl 4-diphosphate + H+ + NADH -> Dimethylallyl diphosphate + H2O + NAD+ | cytosol | 1.17.1.2 | - | -
GGTT: geranylgeranyltranstransferase | 2-trans,6-trans,10-trans-geranylgeranyl diphosphate(3-) + Isopentenyl diphosphate -> all-trans-Pentaprenyl diphosphate + Diphosphate | cytosol | 2.5.1.81 | (ERR1204025.contigs.RAST.CDS.1663 or ERR1204025.contigs.RAST.CDS.1887) or ERR1204025.contigs.RAST.CDS.1664 | -
PPTT: trans-pentaprenyltranstransferase | Isopentenyl diphosphate + all-trans-Pentaprenyl diphosphate -> all-trans-Hexaprenyl diphosphate + Diphosphate | cytosol | 2.5.1.90 | (ERR1204025.contigs.RAST.CDS.1887 or ERR1204025.contigs.RAST.CDS.1663) or ERR1204025.contigs.RAST.CDS.1664 | -
HEXTT: trans-hexaprenyltranstransferase | all-trans-Hexaprenyl diphosphate + Isopentenyl diphosphate -> all-trans-Heptaprenyl diphosphate + Diphosphate | cytosol | 2.5.1.30 | ERR1204025.contigs.RAST.CDS.1664 and (ERR1204025.contigs.RAST.CDS.1663 or ERR1204025.contigs.RAST.CDS.1887) | -
HETT: all-trans-Heptaprenyltransferase | all-trans-Heptaprenyl diphosphate + Isopentenyl diphosphate -> all-trans-Octaprenyl diphosphate + Diphosphate | cytosol | 2.5.1.90 | - | -
PREN: prenyl transferase | Farnesyl diphosphate + 4 Isopentenyl diphosphate -> all-trans-Heptaprenyl diphosphate + 4 Diphosphate | cytosol | 2.5.1.30 | - | -